Organism: Flavobacterium fryxellicola. Proteins placed by automatic annotation (unreviewed entries).

Sub-pathway: (S)-dihydroorotate from bicarbonate
Step 1 of 3: carbamoyl-phosphate synthase (glutamine-hydrolyzing) (EC 6.3.5.5); glutaminase (EC 3.5.1.2). Genes: carA (FBFR_10670, A0A167WPW2)
  hydrogencarbonate + L-glutamine + 2 ATP + H2O = carbamoyl phosphate + L-glutamate + 2 ADP + phosphate + 2 H(+) [RHEA:18633]
  L-glutamine + H2O = L-glutamate + NH4(+) [RHEA:15889]
Step 2 of 3: aspartate carbamoyltransferase (EC 2.1.3.2). Genes: pyrB (FBFR_02210, A0A167ZE50)
  carbamoyl phosphate + L-aspartate = N-carbamoyl-L-aspartate + phosphate + H(+) [RHEA:20013]

Sub-pathway: orotate from (S)-dihydroorotate (quinone route)
Step 1 of 1: dihydroorotate dehydrogenase (quinone) (EC 1.3.5.2). Genes: pyrD (FBFR_12265, A0A167WG88)
  (S)-dihydroorotate + a quinone = orotate + a quinol [RHEA:30187]

Sub-pathway: UMP from orotate
Step 1 of 2: orotate phosphoribosyltransferase (EC 2.4.2.10). Genes: pyrE (FBFR_06215, A0A162P703)
  orotidine 5'-phosphate + diphosphate = orotate + 5-phospho-alpha-D-ribose 1-diphosphate [RHEA:10380]
Step 2 of 2: orotidine-5'-phosphate decarboxylase (EC 4.1.1.23). Genes: FBFR_14230 (A0A167UPN3)
  orotidine 5'-phosphate + H(+) = UMP + CO2 [RHEA:11596]

Pathway: UMP biosynthesis via de novo pathway (pyrimidine metabolism) in Flavobacterium fryxellicola.
